Organism: Crotalus horridus. Proteins placed by automatic annotation (unreviewed entries).

Sub-pathway: UMP from uridine
Step 1 of 1: uridine/cytidine kinase (EC 2.7.1.48). Genes: T1E5D7
  uridine + ATP = UMP + ADP + H(+) [RHEA:16825]
  cytidine + ATP = CMP + ADP + H(+) [RHEA:24674]

Pathway: UMP biosynthesis via salvage pathway (pyrimidine metabolism) in Crotalus horridus.
